DTTP biosynthesis in Salsuginibacillus halophilus

Class: Pyrimidine metabolism. Proteins placed by automatic annotation (unreviewed entries).

Member: thymidylate synthase (EC 2.1.1.45). Genes: thyA (B0H94_10850, A0A2P8HDY9)
  dUMP + (6R)-5,10-methylene-5,6,7,8-tetrahydrofolate = 7,8-dihydrofolate + dTMP [RHEA:12104]
